A KEGG organism pathway
Organism: Sporomusa silvacetica (Prokaryotes > Bacteria > other Bacillota > Sporomusa)
The steps and any description are KEGG's general ones. This genome's genes are matched to them by orthology.
Only part of this genome's gene assignments is listed here.

[Interactions and regulation (reference wiring, genes placed by orthology)]
  yvqK activates Cob(II)alamin by binding.

[Genes]
  acsE_1 (SPSIL_018470): 5-methyltetrahydrofolate--homocysteine methyltransferase [K00548; EC 2.1.1.13]
  acsE_3 (SPSIL_029790): 5-methyltetrahydrofolate--homocysteine methyltransferase [K00548; EC 2.1.1.13]
  metH_10 (SPSIL_036680): 5-methyltetrahydrofolate--homocysteine methyltransferase [K00548; EC 2.1.1.13]
  acsE_4 (SPSIL_036690): 5-methyltetrahydrofolate--homocysteine methyltransferase [K00548; EC 2.1.1.13]
  acsE_5 (SPSIL_039010): 5-methyltetrahydrofolate--homocysteine methyltransferase [K00548; EC 2.1.1.13]
  acsE_7 (SPSIL_045370): 5-methyltetrahydrofolate--homocysteine methyltransferase [K00548; EC 2.1.1.13]
  metH_18 (SPSIL_059010): 5-methyltetrahydrofolate--homocysteine methyltransferase [K00548; EC 2.1.1.13]
  yvqK (SPSIL_024950): cob(I)alamin adenosyltransferase [K00798; EC 2.5.1.17]

The pathway described above: Cobalamin transport and metabolism - Sporomusa silvacetica
KEGG pathway ssid04980
Class: Organismal Systems > Digestive system
